# Carbon fixation pathways in prokaryotes - Phototrophicus methaneseepsis
KEGG pathway pmet00720
Organism: Phototrophicus methaneseepsis (Prokaryotes > Bacteria > Chloroflexota > Phototrophicus)
The steps and any description are KEGG's general ones. This genome's genes are matched to them by orthology.
Class: Metabolism > Energy metabolism

[Reductive citrate cycle (Arnon-Buchanan cycle) (module M00173, partly present)]
(1) Acetyl-CoA => Pyruvate. 2 Reduced ferredoxin + Acetyl-CoA + CO2 + 2 H+ <=> 2 Oxidized ferredoxin + Pyruvate + CoA (R01196, EC 1.2.7.11). Catalysed by 2-oxoglutarate/2-oxoacid ferredoxin oxidoreductase subunit alpha: G4Y79_12655; 2-oxoglutarate/2-oxoacid ferredoxin oxidoreductase subunit beta: G4Y79_12650.
(2) Pyruvate => Phosphoenolpyruvate. ATP + Pyruvate + H2O <=> AMP + Phosphoenolpyruvate + Orthophosphate (R00199, EC 2.7.9.2). Catalysed by pyruvate, water dikinase: G4Y79_24310.
(3) Phosphoenolpyruvate => Oxaloacetate. Orthophosphate + Oxaloacetate <=> H2O + Phosphoenolpyruvate + CO2 (R00345, EC 4.1.1.31). Catalysed by phosphoenolpyruvate carboxylase: ppc (G4Y79_13035).
Alternative to steps 2-3: Pyruvate => Oxaloacetate. ATP + Pyruvate + HCO3- <=> ADP + Orthophosphate + Oxaloacetate (R00344, EC 6.4.1.1). Catalysed by pyruvate carboxylase subunit A: G4Y79_22920.
(4) Oxaloacetate => (S)-Malate. (S)-Malate + NAD+ <=> Oxaloacetate + NADH + H+ (R00342, EC 1.1.1.37). Catalysed by malate dehydrogenase: G4Y79_17955.
(5) (S)-Malate <=> Fumarate. (S)-Malate <=> Fumarate + H2O (R01082, EC 4.2.1.2). Catalysed by fumarate hydratase, class II: G4Y79_17370.
(6) Fumarate <=> Succinate. Quinone + Succinate <=> Hydroquinone + Fumarate (R02164, EC 1.3.5.1). Catalysed by succinate dehydrogenase flavoprotein subunit: G4Y79_03915, G4Y79_10075; succinate dehydrogenase iron-sulfur subunit: G4Y79_03920, G4Y79_10080.
(7) Succinate => Succinyl-CoA. ATP + Succinate + CoA <=> ADP + Orthophosphate + Succinyl-CoA (R00405, EC 6.2.1.5). Catalysed by succinyl-CoA synthetase alpha subunit: sucD (G4Y79_23720); succinyl-CoA synthetase beta subunit: sucC (G4Y79_23725).
(8) Succinyl-CoA => 2-Oxoglutarate. 2 Reduced ferredoxin + Succinyl-CoA + CO2 + 2 H+ <=> 2 Oxidized ferredoxin + 2-Oxoglutarate + CoA (R01197, EC 1.2.7.11, 1.2.7.3). Catalysed by 2-oxoglutarate/2-oxoacid ferredoxin oxidoreductase subunit alpha: G4Y79_12655; 2-oxoglutarate/2-oxoacid ferredoxin oxidoreductase subunit beta: G4Y79_12650.
(9) 2-Oxoglutarate => Isocitrate. Isocitrate + NADP+ <=> 2-Oxoglutarate + CO2 + NADPH + H+ (R00267, EC 1.1.1.42). Catalysed by isocitrate dehydrogenase: G4Y79_08390, icd (G4Y79_11740).
(10) Isocitrate => cis-Aconitate. Isocitrate <=> cis-Aconitate + H2O (R01900, EC 4.2.1.3). Catalysed by aconitate hydratase A / 2-methylisocitrate dehydratase: acnA (G4Y79_12695).
(11) cis-Aconitate => Citrate. Citrate <=> cis-Aconitate + H2O (R01325, EC 4.2.1.3). Catalysed by aconitate hydratase A / 2-methylisocitrate dehydratase: acnA.
(12) Citrate => (3S)-Citryl-CoA. Reaction R01322. No gene is listed for this step.
(13) (3S)-Citryl-CoA => Oxaloacetate + Acetyl-CoA. Reaction R00354. No gene is listed for this step.

[Further reactions]
Acetyl-CoA => Malonyl-CoA. ATP + Acetyl-CoA + HCO3- <=> ADP + Orthophosphate + Malonyl-CoA (R00742, EC 6.4.1.2). Catalysed by acetyl-CoA carboxylase, biotin carboxylase subunit: accC (G4Y79_19465).
3-Hydroxypropionyl-CoA => Propenoyl-CoA. 3-Hydroxypropionyl-CoA <=> Propenoyl-CoA + H2O (R03045, EC 4.2.1.116). Catalysed by 3-hydroxypropionyl-coenzyme A dehydratase: G4Y79_13175.
(S)-Methylmalonyl-CoA => (R)-Methylmalonyl-CoA. (R)-Methylmalonyl-CoA <=> (S)-Methylmalonyl-CoA (R02765, EC 5.1.99.1). Catalysed by methylmalonyl-CoA/ethylmalonyl-CoA epimerase: mce (G4Y79_19425).
(R)-Methylmalonyl-CoA <=> Succinyl-CoA (R00833, EC 5.4.99.2). Catalysed by methylmalonyl-CoA mutase: scpA (G4Y79_16950), G4Y79_16955.
Acetoacetyl-CoA => Acetyl-CoA. 2 Acetyl-CoA <=> CoA + Acetoacetyl-CoA (R00238, EC 2.3.1.9). Catalysed by acetyl-CoA C-acetyltransferase: G4Y79_16235, G4Y79_18115.
Formate + Tetrahydrofolate => 10-Formyltetrahydrofolate. Tetrahydrofolate + Formate + ATP <=> ADP + Orthophosphate + 10-Formyltetrahydrofolate (R00943, EC 6.3.4.3). Catalysed by formate--tetrahydrofolate ligase: G4Y79_11870.
